# O-Antigen repeat unit biosynthesis - Cytobacillus spongiae
KEGG pathway cspg00542
Organism: Cytobacillus spongiae (Prokaryotes > Bacteria > Bacilli > Cytobacillus)
Derived from the reference map by orthology, which does not show that the pathway is active here.
Class: Metabolism > Glycan biosynthesis and metabolism

O-antigen is a repetitive glycan polymer synthesized as the most variable part in the lipopolysaccharide (LPS) biosynthesis (map00541). Structural diversity of O-antigen repeat units results from genetic diversity as summarized here for completely sequenced Escherichia coli genomes, many of which are for pathogenic strains.

[Genes]
LS684_18710: undecaprenyl/decaprenyl-phosphate alpha-N-acetylglucosaminyl 1-phosphate transferase [K02851; EC 2.7.8.33, 2.7.8.35]
